# D-Amino acid metabolism - Leadbettera azotonutricia
KEGG pathway taz00470
Organism: Leadbettera azotonutricia (Prokaryotes > Bacteria > Spirochaetota > Leadbettera)
Genes are placed on KEGG's reference pathway by orthology. The organism may not use every step.
Class: Metabolism > Metabolism of other amino acids

Reactions
  L-Histidine <=> D-Histidine (R12313, EC 5.1.1.24). Catalysed by histidine racemase: TREAZ_1278.
  D-Ornithine <=> 5-Amino-2-oxopentanoic acid. D-Ornithine + 2-Oxo acid <=> 5-Amino-2-oxopentanoic acid + D-Amino acid (R02459, EC 2.6.1.21). Catalysed by D-alanine transaminase: TREAZ_0725.
  D-Arginine <=> 5-Guanidino-2-oxopentanoate. D-Arginine + 2-Oxo acid <=> 5-Guanidino-2-oxopentanoate + D-Amino acid (R02924, EC 2.6.1.21). Catalysed by D-alanine transaminase: TREAZ_0725.
  L-Alanine <=> D-Alanine (R00401, EC 5.1.1.1). Catalysed by alanine racemase: alr (TREAZ_1390).
  D-Alanine <=> Pyruvate. D-Alanine + 2-Oxoglutarate <=> Pyruvate + D-Glutamate (R01148, EC 2.6.1.21). Catalysed by D-alanine transaminase: TREAZ_0725.
  D-Alanine => D-Alanyl-D-alanine. ATP + 2 D-Alanine <=> ADP + Orthophosphate + D-Alanyl-D-alanine (R01150, EC 6.3.2.4). Catalysed by D-alanine-D-alanine ligase: TREAZ_1902.
  D-Alanine <=> Pyruvate. D-Amino acid + Pyruvate <=> 2-Oxo acid + D-Alanine (R01344, EC 2.6.1.21). Catalysed by D-alanine transaminase: TREAZ_0725.
  D-Glutamate => UDP-N-acetylmuramoyl-L-alanyl-D-glutamate. ATP + UDP-N-acetylmuramoyl-L-alanine + D-Glutamate <=> ADP + Orthophosphate + UDP-N-acetylmuramoyl-L-alanyl-D-glutamate (R02783, EC 6.3.2.9). Catalysed by UDP-N-acetylmuramoylalanine--D-glutamate ligase: murD (TREAZ_0071).
  D-Phenylalanine <=> Phenylpyruvate. D-Phenylalanine + 2-Oxoglutarate <=> Phenylpyruvate + D-Glutamate (R01582, EC 2.6.1.21). Catalysed by D-alanine transaminase: TREAZ_0725.
  meso-2,6-Diaminoheptanedioate => L-Lysine. meso-2,6-Diaminoheptanedioate <=> L-Lysine + CO2 (R00451, EC 4.1.1.20). Catalysed by diaminopimelate decarboxylase: TREAZ_1308.
  D-Lysine => 6-Amino-2-oxohexanoate. D-Lysine + 2-Oxo acid <=> 6-Amino-2-oxohexanoate + D-Amino acid (R02851, EC 2.6.1.21). Catalysed by D-alanine transaminase: TREAZ_0725.

Compounds on the reference map, across all species
Pyruvate; L-Glutamate; 2-Oxoglutarate; Oxaloacetate; Glycine; L-Alanine; L-Lysine; L-Aspartate; L-Arginine; L-Glutamine; L-Serine; L-Methionine; L-Ornithine; L-Phenylalanine; Acetaldehyde; L-Cysteine; D-Alanine; Putrescine; L-Histidine; L-Proline; Phenylpyruvate; L-Threonine; D-Glutamate; D-Aspartate; 5-Aminopentanoate; 2,5-Dioxopentanoate; D-Ornithine; N-Acetyl-L-glutamate; LL-2,6-Diaminoheptanedioate; meso-2,6-Diaminoheptanedioate; UDP-N-acetylmuramoyl-L-alanyl-D-glutamate; D-Lysine; D-Serine; D-Proline; D-Arginine; D-Cysteine; D-Glutamine; D-Threonine; D-Methionine; D-Alanyl-D-alanine; 5-Amino-2-oxopentanoic acid; Hydroxyproline; 4-Methylthio-2-oxobutanoic acid; Bacitracin; Cadaverine; D-Lombricine; 5-Oxo-D-proline; D-Phenylalanine; N-Phospho-D-lombricine; 6-Amino-2-oxohexanoate; 2-Amino-4-oxopentanoic acid; cis-4-Hydroxy-D-proline; 1-Pyrroline-2-carboxylate; 5-Guanidino-2-oxopentanoate; 5-D-Glutamyl-D-glutamyl-peptide; (2R,4S)-2,4-Diaminopentanoate; O-D-Alanyl-poly(ribitol phosphate); 1-Pyrroline-4-hydroxy-2-carboxylate; D-Alanyl-alanyl-poly(glycerolphosphate); (2R,5S)-2,5-Diaminohexanoate; N-Acetyl-D-phenylalanine; 2-Amino-5-oxohexanoate; Linatine; 2-Oxo-4-hydroxy-5-aminovalerate; Pyrrole-2-carboxylate; D-Histidine; Staphylopine; (2S)-2-Amino-4-{[(1R)-1-carboxy-2-(1H-imidazol-4-yl)ethyl]amino}butanoate; N-Acetyl-D-glutamate

Related pathways
  Glycolysis / Gluconeogenesis; Citrate cycle (TCA cycle); Alanine, aspartate and glutamate metabolism; Glycine, serine and threonine metabolism; Cysteine and methionine metabolism; Lysine biosynthesis; Lysine degradation; Arginine and proline metabolism; Histidine metabolism; Phenylalanine metabolism; Peptidoglycan biosynthesis; Pyruvate metabolism
